Pyridoxal 5'-phosphate salvage in Larimichthys crocea

Class: Cofactor metabolism. Proteins placed by automatic annotation (unreviewed entries).

Sub-pathway: pyridoxal 5'-phosphate from pyridoxal
Step 1 of 1: pyridoxal kinase (EC 2.7.1.35). Genes: D5F01_LYC21381 (A0A6G0HP19), D5F01_LYC01843 (A0A6G0J777)
  pyridoxal + ATP = pyridoxal 5'-phosphate + ADP + H(+) [RHEA:10224]
  pyridoxamine + ATP = pyridoxamine 5'-phosphate + ADP + H(+) [RHEA:25104]
  pyridoxine + ATP = pyridoxine 5'-phosphate + ADP + H(+) [RHEA:25108]

Not placed at a step:
Other members. Genes: D5F01_LYC01887 (A0A6G0J7B0)
